7,8-dihydroneopterin triphosphate biosynthesis in Chitinophaga niabensis

Class: Cofactor biosynthesis. Proteins placed by automatic annotation (unreviewed entries).

Sub-pathway: 7,8-dihydroneopterin triphosphate from GTP
Step 1 of 1: GTP cyclohydrolase I (EC 3.5.4.16). Genes: folE (SAMN04488055_3330, A0A1N6HE43)
  GTP + H2O = 7,8-dihydroneopterin 3'-triphosphate + formate + H(+) [RHEA:17473]
